Pathway: Aminoacyl-tRNA biosynthesis - Pseudoalteromonas luteoviolacea
KEGG pathway plz00970
Organism: Pseudoalteromonas luteoviolacea (Prokaryotes > Bacteria > other Gammaproteobacteria > Pseudoalteromonas)
Projected from a reference pathway through KEGG orthologs, so not all of it need apply to this organism.
Class: Genetic Information Processing > Translation

[Reactions]
* L-Tyrosine => L-Tyrosyl-tRNA(Tyr). ATP + L-Tyrosine + tRNA(Tyr) <=> AMP + Diphosphate + L-Tyrosyl-tRNA(Tyr) (R02918, EC 6.1.1.1). Catalysed by tyrosyl-tRNA synthetase: S4054249_03225.
* L-Alanine => L-Alanyl-tRNA. ATP + L-Alanine + tRNA(Ala) <=> AMP + Diphosphate + L-Alanyl-tRNA (R03038, EC 6.1.1.7). Catalysed by alanyl-tRNA synthetase: S4054249_05255.
* L-Arginine => L-Arginyl-tRNA(Arg). ATP + L-Arginine + tRNA(Arg) <=> AMP + Diphosphate + L-Arginyl-tRNA(Arg) (R03646, EC 6.1.1.19). Catalysed by arginyl-tRNA synthetase: S4054249_02390.
* L-Asparagine => L-Asparaginyl-tRNA(Asn). ATP + L-Asparagine + tRNA(Asn) <=> AMP + Diphosphate + L-Asparaginyl-tRNA(Asn) (R03648, EC 6.1.1.22). Catalysed by asparaginyl-tRNA synthetase: S4054249_09610.
* L-Cysteine => L-Cysteinyl-tRNA(Cys). ATP + L-Cysteine + tRNA(Cys) <=> AMP + Diphosphate + L-Cysteinyl-tRNA(Cys) (R03650, EC 6.1.1.16). Catalysed by cysteinyl-tRNA synthetase: cysS (S4054249_16975).
* L-Glutamine => Glutaminyl-tRNA. ATP + L-Glutamine + tRNA(Gln) <=> AMP + Diphosphate + Glutaminyl-tRNA (R03652, EC 6.1.1.18). Catalysed by glutaminyl-tRNA synthetase: S4054249_11840.
* Glycine => Glycyl-tRNA(Gly). ATP + Glycine + tRNA(Gly) <=> AMP + Diphosphate + Glycyl-tRNA(Gly) (R03654, EC 6.1.1.14). Catalysed by glycyl-tRNA synthetase alpha chain: S4054249_00025; glycyl-tRNA synthetase beta chain: glyS (S4054249_00030).
* L-Histidine => L-Histidyl-tRNA(His). ATP + L-Histidine + tRNA(His) <=> AMP + Diphosphate + L-Histidyl-tRNA(His) (R03655, EC 6.1.1.21). Catalysed by histidyl-tRNA synthetase: S4054249_04010.
* L-Isoleucine => L-Isoleucyl-tRNA(Ile). ATP + L-Isoleucine + tRNA(Ile) <=> AMP + Diphosphate + L-Isoleucyl-tRNA(Ile) (R03656, EC 6.1.1.5). Catalysed by isoleucyl-tRNA synthetase: ileS (S4054249_15985).
* L-Leucine => L-Leucyl-tRNA. ATP + L-Leucine + tRNA(Leu) <=> AMP + Diphosphate + L-Leucyl-tRNA (R03657, EC 6.1.1.4). Catalysed by leucyl-tRNA synthetase: leuS (S4054249_05665).
* L-Lysine => L-Lysyl-tRNA. ATP + L-Lysine + tRNA(Lys) <=> AMP + Diphosphate + L-Lysyl-tRNA (R03658, EC 6.1.1.6). Catalysed by lysyl-tRNA synthetase, class II: S4054249_05145.
* L-Methionine => L-Methionyl-tRNA. ATP + L-Methionine + tRNA(Met) <=> AMP + Diphosphate + L-Methionyl-tRNA (R03659, EC 6.1.1.10). Catalysed by methionyl-tRNA synthetase: metG (S4054249_12225).
* L-Methionyl-tRNA + 10-Formyltetrahydrofolate <=> Tetrahydrofolate + N-Formylmethionyl-tRNA (R03940, EC 2.1.2.9). Catalysed by methionyl-tRNA formyltransferase: S4054249_18565, S4054249_18555, fmt (S4054249_00090), S4054249_21380.
* L-Phenylalanine => L-Phenylalanyl-tRNA(Phe). ATP + L-Phenylalanine + tRNA(Phe) <=> AMP + Diphosphate + L-Phenylalanyl-tRNA(Phe) (R03660, EC 6.1.1.20). Catalysed by phenylalanyl-tRNA synthetase alpha chain: S4054249_07035; phenylalanyl-tRNA synthetase beta chain: pheT (S4054249_07040).
* L-Proline => L-Prolyl-tRNA(Pro). ATP + L-Proline + tRNA(Pro) <=> AMP + Diphosphate + L-Prolyl-tRNA(Pro) (R03661, EC 6.1.1.15). Catalysed by prolyl-tRNA synthetase: S4054249_07135.
* L-Serine => L-Seryl-tRNA(Ser). ATP + L-Serine + tRNA(Ser) <=> AMP + Diphosphate + L-Seryl-tRNA(Ser) (R03662, EC 6.1.1.11). Catalysed by seryl-tRNA synthetase: S4054249_11060.
* L-Threonine => L-Threonyl-tRNA(Thr). ATP + L-Threonine + tRNA(Thr) <=> AMP + Diphosphate + L-Threonyl-tRNA(Thr) (R03663, EC 6.1.1.3). Catalysed by threonyl-tRNA synthetase: thrS (S4054249_11410), S4054249_11250.
* L-Tryptophan => L-Tryptophanyl-tRNA(Trp). ATP + L-Tryptophan + tRNA(Trp) <=> AMP + Diphosphate + L-Tryptophanyl-tRNA(Trp) (R03664, EC 6.1.1.2). Catalysed by tryptophanyl-tRNA synthetase: S4054249_07920, S4054249_18840, S4054249_01415.
* L-Valine => L-Valyl-tRNA(Val). ATP + L-Valine + tRNA(Val) <=> AMP + Diphosphate + L-Valyl-tRNA(Val) (R03665, EC 6.1.1.9). Catalysed by valyl-tRNA synthetase: S4054249_04480.
* L-Aspartate => L-Aspartyl-tRNA(Asp). tRNA(Asp) + L-Aspartate + ATP <=> L-Aspartyl-tRNA(Asp) + Diphosphate + AMP (R05577, EC 6.1.1.12). Catalysed by aspartyl-tRNA synthetase: S4054249_14730.
* L-Glutamate => L-Glutamyl-tRNA(Glu). tRNA(Glu) + L-Glutamate + ATP <=> L-Glutamyl-tRNA(Glu) + Diphosphate + AMP (R05578, EC 6.1.1.17). Catalysed by glutamyl-tRNA synthetase: S4054249_18440.
* L-Serine => L-Seryl-tRNA(Sec). ATP + L-Serine + tRNA(Sec) <=> AMP + Diphosphate + L-Seryl-tRNA(Sec) (R08218, EC 6.1.1.11). Catalysed by seryl-tRNA synthetase: S4054249_11060.

[Other genes on the map]
* S4054249_23925: tRNA-Ala [K14218]
* S4054249_00185: tRNA-Ala [K14218]
* S4054249_17505: tRNA-Ala [K14218]
* S4054249_02190: tRNA-Ala [K14218]
* S4054249_04135: tRNA-Ala [K14218]
* S4054249_04140: tRNA-Ala [K14218]
* S4054249_20040: tRNA-Ala [K14218]
* S4054249_16945: tRNA-Arg [K14219]
* S4054249_04270: tRNA-Arg [K14219]
* S4054249_16710: tRNA-Arg [K14219]
* S4054249_05155: tRNA-Arg [K14219]
* S4054249_05160: tRNA-Arg [K14219]
* S4054249_05165: tRNA-Arg [K14219]
* S4054249_05170: tRNA-Arg [K14219]
* S4054249_05175: tRNA-Arg [K14219]
* S4054249_05180: tRNA-Arg [K14219]
* S4054249_17375: tRNA-Asn [K14220]
* S4054249_17380: tRNA-Asn [K14220]
* S4054249_17385: tRNA-Asn [K14220]
* S4054249_17390: tRNA-Asn [K14220]
* S4054249_17155: tRNA-Asp [K14221]
* S4054249_17160: tRNA-Asp [K14221]
* S4054249_17165: tRNA-Asp [K14221]
* S4054249_17170: tRNA-Asp [K14221]
* S4054249_17175: tRNA-Asp [K14221]
* S4054249_17180: tRNA-Asp [K14221]
* S4054249_17185: tRNA-Asp [K14221]
* S4054249_15310: tRNA-Cys [K14222]
* S4054249_15335: tRNA-Cys [K14222]
* S4054249_17750: tRNA-Gln [K14223]
* S4054249_17765: tRNA-Gln [K14223]
* S4054249_17775: tRNA-Gln [K14223]
* S4054249_17785: tRNA-Gln [K14223]
* S4054249_17465: tRNA-Glu [K14224]
* S4054249_17470: tRNA-Glu [K14224]
* S4054249_17475: tRNA-Glu [K14224]
* S4054249_17480: tRNA-Glu [K14224]
* S4054249_17485: tRNA-Glu [K14224]
* S4054249_17490: tRNA-Glu [K14224]
* S4054249_17495: tRNA-Glu [K14224]
* S4054249_17500: tRNA-Glu [K14224]
* S4054249_00635: tRNA-Gly [K14225]
* S4054249_01660: tRNA-Gly [K14225]
* S4054249_01665: tRNA-Gly [K14225]
* S4054249_01670: tRNA-Gly [K14225]
* S4054249_01675: tRNA-Gly [K14225]
* S4054249_01680: tRNA-Gly [K14225]
* S4054249_01685: tRNA-Gly [K14225]
* S4054249_15315: tRNA-Gly [K14225]
* S4054249_15325: tRNA-Gly [K14225]
* S4054249_15340: tRNA-Gly [K14225]
* S4054249_16940: tRNA-His [K14226]
* S4054249_18705: tRNA-His [K14226]
* S4054249_00180: tRNA-Ile [K14227]
* S4054249_02185: tRNA-Ile [K14227]
* S4054249_20045: tRNA-Ile [K14227]
* S4054249_15305: tRNA-Leu [K14228]
* S4054249_15320: tRNA-Leu [K14228]
* S4054249_15330: tRNA-Leu [K14228]
* S4054249_17745: tRNA-Leu [K14228]
* S4054249_17760: tRNA-Leu [K14228]
* S4054249_17770: tRNA-Leu [K14228]
* S4054249_17780: tRNA-Leu [K14228]
* S4054249_17790: tRNA-Leu [K14228]
* S4054249_15435: tRNA-Leu [K14228]
* S4054249_04510: tRNA-Leu [K14228]
* S4054249_14630: tRNA-Lys [K14229]
* S4054249_14635: tRNA-Lys [K14229]
* S4054249_14640: tRNA-Lys [K14229]
* S4054249_14645: tRNA-Lys [K14229]
* S4054249_14650: tRNA-Lys [K14229]
* S4054249_14655: tRNA-Lys [K14229]
* S4054249_14660: tRNA-Lys [K14229]
* S4054249_14665: tRNA-Lys [K14229]
* S4054249_14670: tRNA-Lys [K14229]
* S4054249_14675: tRNA-Lys [K14229]
* S4054249_14680: tRNA-Lys [K14229]
* S4054249_00720: tRNA-Met [K14230]
* S4054249_01820: tRNA-Met [K14230]
* S4054249_00725: tRNA-Met [K14230]
* S4054249_00730: tRNA-Met [K14230]
* S4054249_05970: tRNA-Met [K14230]
* S4054249_17740: tRNA-Met [K14230]
* S4054249_17755: tRNA-Met [K14230]
* S4054249_05300: tRNA-Phe [K14231]
* S4054249_05310: tRNA-Phe [K14231]
* S4054249_05315: tRNA-Phe [K14231]
* S4054249_05325: tRNA-Phe [K14231]
* S4054249_05335: tRNA-Phe [K14231]
* S4054249_05345: tRNA-Phe [K14231]
* S4054249_06955: tRNA-Pro [K14232]
* S4054249_16930: tRNA-Pro [K14232]
* S4054249_16935: tRNA-Pro [K14232]
* S4054249_16950: tRNA-Pro [K14232]
* S4054249_05150: tRNA-Ser [K14233]
* S4054249_09565: tRNA-Ser [K14233]
* S4054249_11680: tRNA-Ser [K14233]
* S4054249_11685: tRNA-Ser [K14233]
* S4054249_11690: tRNA-Ser [K14233]
* S4054249_11695: tRNA-Ser [K14233]
* S4054249_20320: tRNA-Ser [K14233]
* S4054249_20325: tRNA-Ser [K14233]
* S4054249_14620: tRNA-Ser [K14233]
* S4054249_00640: tRNA-Thr [K14234]
* S4054249_00625: tRNA-Thr [K14234]
* S4054249_05305: tRNA-Thr [K14234]
* S4054249_05320: tRNA-Thr [K14234]
* S4054249_05330: tRNA-Thr [K14234]
* S4054249_05340: tRNA-Thr [K14234]
* S4054249_05350: tRNA-Thr [K14234]
* S4054249_02340: tRNA-Trp [K14235]
* S4054249_19600: tRNA-Trp [K14235]
* S4054249_00630: tRNA-Tyr [K14236]
* S4054249_15040: tRNA-Tyr [K14236]
* S4054249_15035: tRNA-Tyr [K14236]
* S4054249_15045: tRNA-Tyr [K14236]
* S4054249_17510: tRNA-Val [K14237]
* S4054249_17515: tRNA-Val [K14237]
* S4054249_17520: tRNA-Val [K14237]
* S4054249_17525: tRNA-Val [K14237]
* S4054249_17530: tRNA-Val [K14237]
* S4054249_17535: tRNA-Val [K14237]
* S4054249_17540: tRNA-Val [K14237]
* S4054249_09675: tRNA-Val [K14237]
* S4054249_09680: tRNA-Val [K14237]
* S4054249_09685: tRNA-Val [K14237]
* S4054249_09690: tRNA-Val [K14237]
